# Protein biosynthesis > ribosome biogenesis > small ribosomal subunit (SSU) > SSU proteome > component RPS19

Organism: Cardamine hirsuta
Source: MapMan bin assignment (PLAZA 5.0)

Genes assigned to this bin (3):
- CARHR076040
- CARHR205260
- CARHR274900

Identifier: 17.1.3.1.21
Parent bin: Protein biosynthesis > ribosome biogenesis > small ribosomal subunit (SSU) > SSU proteome
